Tyrosine metabolism - Halorubrum ruber
KEGG pathway hss00350
Organism: Halorubrum ruber (Prokaryotes > Archaea > Methanobacteriota > Halorubrum)
Genes are placed on KEGG's reference pathway by orthology. The organism may not use every step.
Class: Metabolism > Amino acid metabolism

## Reactions
- L-Tyrosine <=> 3-(4-Hydroxyphenyl)pyruvate. L-Tyrosine + 2-Oxoglutarate <=> 3-(4-Hydroxyphenyl)pyruvate + L-Glutamate (R00734, EC 2.6.1.1, 2.6.1.9). Catalysed by aspartate aminotransferase: J7656_08010, J7656_11165; histidinol-phosphate aminotransferase: J7656_09015.
- L-Tyrosine => Tyramine. L-Tyrosine <=> Tyramine + CO2 (R00736, EC 4.1.1.25). Catalysed by tyrosine decarboxylase / aspartate 1-decarboxylase: mfnA (J7656_12790).
- Succinate semialdehyde => Succinate. Succinate semialdehyde + NAD+ + H2O <=> Succinate + NADH + H+ (R00713, EC 1.2.1.16). Catalysed by succinate-semialdehyde dehydrogenase / glutarate-semialdehyde dehydrogenase: J7656_06670, J7656_07110.
- Succinate semialdehyde => Succinate. Succinate semialdehyde + NADP+ + H2O <=> Succinate + NADPH + H+ (R00714, EC 1.2.1.16, 1.2.1.79). Catalysed by succinate-semialdehyde dehydrogenase / glutarate-semialdehyde dehydrogenase: J7656_06670, J7656_07110.
- 3,4-Dihydroxyphenylethyleneglycol <=> 3,4-Dihydroxymandelaldehyde. 3,4-Dihydroxyphenylethyleneglycol + NAD+ <=> 3,4-Dihydroxymandelaldehyde + NADH + H+ (R04880, EC 1.1.1.1). Catalysed by alcohol dehydrogenase, propanol-preferring: J7656_06125.
